NAD(+) biosynthesis in Planococcus rifietoensis

Class: Cofactor biosynthesis. Proteins placed by automatic annotation (unreviewed entries).

Sub-pathway: iminoaspartate from L-aspartate (dehydrogenase route)
Step 1 of 1: aspartate dehydrogenase (EC 1.4.1.21). Genes: nadX (AUC31_06360, A0A0U2Q7V0)
  L-aspartate + NAD(+) + H2O = oxaloacetate + NH4(+) + NADH + H(+) [RHEA:11788]
  L-aspartate + NADP(+) + H2O = oxaloacetate + NH4(+) + NADPH + H(+) [RHEA:11784]

Sub-pathway: iminoaspartate from L-aspartate (oxidase route)
Step 1 of 1: L-aspartate oxidase (EC 1.4.3.16). Genes: AUC31_06180 (A0A0U2ZCA7)
  L-aspartate + O2 = iminosuccinate + H2O2 [RHEA:25876]

Sub-pathway: nicotinate D-ribonucleotide from nicotinate
Step 1 of 1: nicotinate phosphoribosyltransferase (EC 6.3.4.21). Genes: AUC31_05530 (A0A0U2Z6C5)
  5-phospho-alpha-D-ribose 1-diphosphate + nicotinate + ATP + H2O = nicotinate beta-D-ribonucleotide + ADP + phosphate + diphosphate [RHEA:36163]

Sub-pathway: quinolinate from L-kynurenine
Step 2 of 3: kynureninase (EC 3.7.1.3). Genes: kynU (AUC31_04820, A0A0U2YPI1)
  3-hydroxy-L-kynurenine + H2O = 3-hydroxyanthranilate + L-alanine + H(+) [RHEA:25143]
  L-kynurenine + H2O = anthranilate + L-alanine + H(+) [RHEA:16813]

Sub-pathway: quinolinate from iminoaspartate
Step 1 of 1: quinolinate synthase (EC 2.5.1.72). Genes: nadA (AUC31_06170, A0A0U2XP18)
  iminosuccinate + dihydroxyacetone phosphate = quinolinate + phosphate + 2 H2O + H(+) [RHEA:25888]

Sub-pathway: nicotinate D-ribonucleotide from quinolinate
Step 1 of 1: nicotinate-nucleotide diphosphorylase (carboxylating) (EC 2.4.2.19). Genes: AUC31_06175 (A0A0U2Z6I9)
  nicotinate beta-D-ribonucleotide + CO2 + diphosphate = quinolinate + 5-phospho-alpha-D-ribose 1-diphosphate + 2 H(+) [RHEA:12733]

Sub-pathway: deamido-NAD(+) from nicotinate D-ribonucleotide
Step 1 of 1: nicotinate-nucleotide adenylyltransferase (EC 2.7.7.18). Genes: nadD (AUC31_02765, A0A0U2YVR1)
  nicotinate beta-D-ribonucleotide + ATP + H(+) = deamido-NAD(+) + diphosphate [RHEA:22860]

Sub-pathway: NAD(+) from deamido-NAD(+) (ammonia route)
Step 1 of 1: NAD(+) synthase (EC 6.3.1.5). Genes: nadE (AUC31_05525, A0A0U2Z4D3)
  deamido-NAD(+) + NH4(+) + ATP = AMP + diphosphate + NAD(+) + H(+) [RHEA:21188]
